Solute transport > primary active transport > V-type ATPase complex > membrane V0 subcomplex > subunit d
Zostera marina, MapMan bin assignment (PLAZA 5.0)

Identifier: 24.1.1.1.3
Parent bin: Solute transport > primary active transport > V-type ATPase complex > membrane V0 subcomplex

Genes assigned to this bin (2):
- Zosma04g03410
- Zosma05g24780
